Glyoxylate and dicarboxylate metabolism in unclassified Ruminococcaceae (metagenomic species pangenome msp_0784)
Subsystem of Gut microbiome atlas model msp_0784, a genome-scale metabolic model of unclassified Ruminococcaceae (metagenomic species pangenome msp_0784). It holds 9 reactions.
The model file names no subsystems; reactions are grouped by the subsystem or pathway that their identifiers have in BiGG, VMH, KEGG or MetaCyc, so a group may be only a fragment of its pathway.

1. 4-Hydroxy-2-oxoglutarate glyoxylate-lyase (rxn00328), EC 4.1.3.16, 4.1.1.3, 4.1.2.14
   4-Hydroxy-2-oxoglutarate -> Pyruvate + Glyoxalate  (cytosol)

2. Glycolate:NAD+ oxidoreductase (rxn00512), EC 1.1.1.26, 1.1.1.29
   NADH + Glyoxalate + H+ -> NAD + Glycolate  (cytosol)

3. (S)-2-Hydroxy-acid:oxygen 2-oxidoreductase (rxn00333), EC 1.1.3.15
   O2 + Glycolate -> H2O2 + Glyoxalate  (cytosol)

4. Formate:NAD+ oxidoreductase (rxn00371), EC 1.2.1.2
   NAD + Formate -> NADH + CO2  (cytosol)

5. glycine synthase (rxn00908), EC 2.1.2.10
   NAD + Glycine + Tetrahydrofolate <-> NADH + CO2 + NH3 + 5-10-Methylenetetrahydrofolate  (cytosol)

6. 2-Phosphoglycolate phosphohydrolase (rxn00980), EC 3.1.3.18
   H2O + 2-Phosphoglycolate -> Phosphate + H+ + Glycolate  (cytosol)

7. Glycol:NAD+ oxidoreductase (rxn01305), EC 1.1.1.77
   NAD + 1,2-Ethanediol <-> NADH + H+ + Glycolaldehyde  (cytosol)

8. glycolaldehyde:NAD+ oxidoreductase (rxn00979), EC 1.2.1.21
   H2O + NAD + Glycolaldehyde -> NADH + 2 H+ + Glycolate  (cytosol)

9. L-Glutamate:ferredoxin oxidoreductase (transaminating) (rxn12822), EC 1.4.7.1
   2-Oxoglutarate + L-Glutamine + 2 H+ + 2 Reducedferredoxin -> 2 L-Glutamate + 2 Oxidizedferredoxin  (cytosol)